Carbon fixation pathways in prokaryotes - Streptomyces cinereoruber
KEGG pathway scin00720
Organism: Streptomyces cinereoruber (Prokaryotes > Bacteria > Actinomycetota > Streptomyces)
Genes are placed on KEGG's reference pathway by orthology. The organism may not use every step.
Class: Metabolism > Energy metabolism

Phosphate acetyltransferase-acetate kinase pathway, acetyl-CoA => acetate (module M00579, complete in this genome)
1) Acetyl-CoA <=> Acetyl phosphate. Acetyl-CoA + Orthophosphate <=> CoA + Acetyl phosphate (R00230, EC 2.3.1.8). Catalysed by phosphate acetyltransferase: CP977_23925.
2) Acetyl phosphate <=> Acetate. ATP + Acetate <=> ADP + Acetyl phosphate (R00315, EC 2.7.2.1). Catalysed by acetate kinase: CP977_04405.

Reductive citrate cycle (Arnon-Buchanan cycle) (module M00173, partly present)
1) Acetyl-CoA => Pyruvate. 2 Reduced ferredoxin + Acetyl-CoA + CO2 + 2 H+ <=> 2 Oxidized ferredoxin + Pyruvate + CoA (R01196, EC 1.2.7.11). Catalysed by 2-oxoglutarate/2-oxoacid ferredoxin oxidoreductase subunit alpha: CP977_20340; 2-oxoglutarate/2-oxoacid ferredoxin oxidoreductase subunit beta: CP977_20335.
2) Pyruvate => Phosphoenolpyruvate. ATP + Pyruvate + Orthophosphate <=> AMP + Phosphoenolpyruvate + Diphosphate (R00206, EC 2.7.9.1). Catalysed by pyruvate, orthophosphate dikinase: CP977_11215.
3) Phosphoenolpyruvate => Oxaloacetate. Orthophosphate + Oxaloacetate <=> H2O + Phosphoenolpyruvate + CO2 (R00345, EC 4.1.1.31). Catalysed by phosphoenolpyruvate carboxylase: CP977_14070.
4) Oxaloacetate => (S)-Malate. (S)-Malate + NAD+ <=> Oxaloacetate + NADH + H+ (R00342, EC 1.1.1.37). Catalysed by malate dehydrogenase: CP977_21165.
5) (S)-Malate <=> Fumarate. (S)-Malate <=> Fumarate + H2O (R01082, EC 4.2.1.2). Catalysed by fumarate hydratase, class I: CP977_22220; fumarate hydratase, class II: CP977_22180.
6) Fumarate <=> Succinate. Quinone + Succinate <=> Hydroquinone + Fumarate (R02164, EC 1.3.5.1). Catalysed by succinate dehydrogenase flavoprotein subunit: CP977_21325, CP977_30595; succinate dehydrogenase iron-sulfur subunit: CP977_21320, CP977_30600; succinate dehydrogenase cytochrome b subunit: sdhC (CP977_21335), CP977_30590; succinate dehydrogenase membrane anchor subunit: CP977_21330.
7) Succinate => Succinyl-CoA. ATP + Succinate + CoA <=> ADP + Orthophosphate + Succinyl-CoA (R00405, EC 6.2.1.5). Catalysed by succinyl-CoA synthetase alpha subunit: sucD (CP977_21115); succinyl-CoA synthetase beta subunit: CP977_21110.
8) Succinyl-CoA => 2-Oxoglutarate. 2 Reduced ferredoxin + Succinyl-CoA + CO2 + 2 H+ <=> 2 Oxidized ferredoxin + 2-Oxoglutarate + CoA (R01197, EC 1.2.7.11, 1.2.7.3). Catalysed by 2-oxoglutarate/2-oxoacid ferredoxin oxidoreductase subunit alpha: CP977_20340; 2-oxoglutarate/2-oxoacid ferredoxin oxidoreductase subunit beta: CP977_20335.
9) 2-Oxoglutarate => Isocitrate. Isocitrate + NADP+ <=> 2-Oxoglutarate + CO2 + NADPH + H+ (R00267, EC 1.1.1.42). Catalysed by isocitrate dehydrogenase: CP977_03725.
10) Isocitrate => cis-Aconitate. Isocitrate <=> cis-Aconitate + H2O (R01900, EC 4.2.1.3). Catalysed by aconitate hydratase: acnA (CP977_26495).
11) cis-Aconitate => Citrate. Citrate <=> cis-Aconitate + H2O (R01325, EC 4.2.1.3). Catalysed by aconitate hydratase: acnA.
12) Citrate => (3S)-Citryl-CoA. Reaction R01322. No gene is listed for this step.
13) (3S)-Citryl-CoA => Oxaloacetate + Acetyl-CoA. Reaction R00354. No gene is listed for this step.

Further reactions
(S)-Methylmalonyl-CoA => (R)-Methylmalonyl-CoA. (R)-Methylmalonyl-CoA <=> (S)-Methylmalonyl-CoA (R02765, EC 5.1.99.1). Catalysed by methylmalonyl-CoA/ethylmalonyl-CoA epimerase: mce (CP977_23815).
(R)-Methylmalonyl-CoA <=> Succinyl-CoA (R00833, EC 5.4.99.2). Catalysed by methylmalonyl-CoA mutase: CP977_29580, CP977_29585.
2-Methylfumaryl-CoA <=> 3-Methylfumaryl-CoA (R09283, EC 5.4.1.3). Catalysed by 2-methylfumaryl-CoA isomerase: CP977_30950.
3-Methylfumaryl-CoA => (3S)-Citramalyl-CoA. 3-Methylfumaryl-CoA + H2O <=> (3S)-Citramalyl-CoA (R09282, EC 4.2.1.153). Catalysed by 3-methylfumaryl-CoA hydratase: CP977_30965.
Acetoacetyl-CoA => Acetyl-CoA. 2 Acetyl-CoA <=> CoA + Acetoacetyl-CoA (R00238, EC 2.3.1.9). Catalysed by acetyl-CoA C-acetyltransferase: CP977_23820, CP977_28735, CP977_31090, CP977_13750.
10-Formyltetrahydrofolate => 5,10-Methenyltetrahydrofolate. 5,10-Methenyltetrahydrofolate + H2O <=> 10-Formyltetrahydrofolate + H+ (R01655, EC 3.5.4.9). Catalysed by methylenetetrahydrofolate dehydrogenase (NADP+) / methenyltetrahydrofolate cyclohydrolase: CP977_21150, CP977_32305.
5,10-Methenyltetrahydrofolate => 5,10-Methylenetetrahydrofolate. 5,10-Methylenetetrahydrofolate + NADP+ <=> 5,10-Methenyltetrahydrofolate + NADPH (R01220, EC 1.5.1.5). Catalysed by methylenetetrahydrofolate dehydrogenase (NADP+) / methenyltetrahydrofolate cyclohydrolase: CP977_21150, CP977_32305.
5,10-Methylenetetrahydrofolate => 5-Methyltetrahydrofolate. 5-Methyltetrahydrofolate + NAD+ <=> 5,10-Methylenetetrahydrofolate + NADH + H+ (R07168, EC 1.5.1.54). Catalysed by methylenetetrahydrofolate reductase (NADH): metF (CP977_09450).
Acetate => Acetyl-CoA. ATP + Acetate + CoA <=> AMP + Diphosphate + Acetyl-CoA (R00235, EC 6.2.1.1). Catalysed by acetyl-CoA synthetase: CP977_27520, CP977_30935, acs (CP977_16135).

Modules complete in this genome
Phosphate acetyltransferase-acetate kinase pathway, acetyl-CoA => acetate (M00579)
